L-phenylalanine biosynthesis in Chitinophaga barathri

Class: Amino-acid biosynthesis. Proteins placed by automatic annotation (unreviewed entries).

Sub-pathway: phenylpyruvate from prephenate
Step 1 of 1: prephenate dehydratase (EC 4.2.1.51). Genes: EG028_13455 (A0A3N4MG80)
  prephenate + H(+) = 3-phenylpyruvate + CO2 + H2O [RHEA:21648]
